L-histidine degradation into L-glutamate in Salegentibacter salegens

Class: Amino-acid degradation. Proteins placed by automatic annotation (unreviewed entries).

Sub-pathway: N-formimidoyl-L-glutamate from L-histidine
Step 1 of 3: histidine ammonia-lyase (EC 4.3.1.3). Genes: SAMN05878281_1998 (A0A1M7LNF2)
  L-histidine = trans-urocanate + NH4(+) [RHEA:21232]
Step 2 of 3: urocanate hydratase (EC 4.2.1.49). Genes: SAMN05878281_2997 (A0A1M7NAW0)
  4-imidazolone-5-propanoate = trans-urocanate + H2O [RHEA:13101]
Step 3 of 3: imidazolonepropionase (EC 3.5.2.7). Genes: hutI (SAMN05878281_1377, A0A1M7KFR7)
  4-imidazolone-5-propanoate + H2O = N-formimidoyl-L-glutamate [RHEA:23660]
